Organism: Oryza nivara

Inferred computationally, by protein orthology, from the curated rice pathway; names of forms and residue numbers follow that pathway's proteins.

Steps:

(1) ent-copalyl diphosphate->ent-cassa-12,15-diene+diphosphate
ent-copalyl diphosphate → ent-cassa-12,15-diene + PPi
Compartment: cytosol
Catalyst: ONIVA02G23410, ent-cassa-12,15-diene synthase activity (EC 4.2.3.28)
Where:
  ent-copalyl diphosphate = 5beta,9alpha,10alpha-labda-8(20),13-dien-15-yl diphosphate

Members (1): ONIVA02G23410

These steps make up the pathway: Phytocassane biosynthesis
Plant Reactome R-ONI-1119583; GO: diterpene phytoalexin biosynthetic process (GO:0051502)

Parent pathway: Secondary metabolism